Molybdopterin biosynthesis in Operophtera brumata

Class: Cofactor biosynthesis. Proteins placed by automatic annotation (unreviewed entries).

Member: molybdopterin molybdotransferase (EC 2.10.1.1); molybdopterin adenylyltransferase (EC 2.7.7.75). Genes: OBRU01_01290 (A0A0L7LT69)
  adenylyl-molybdopterin + molybdate = Mo-molybdopterin + AMP + H(+) [RHEA:35047]
  molybdopterin + ATP + H(+) = adenylyl-molybdopterin + diphosphate [RHEA:31331]
Other members. Genes: Mocs2 (OBRU01_15422, A0A0L7KY70), OBRU01_01291 (A0A0L7LT49)
